One subsystem of EMBL GEMs Spiribacter salinus M19 40, a genome-scale metabolic model of Spiribacter salinus M19 40: 3 reactions and 2 genes.
The model file names no subsystems; reactions are grouped by the subsystem or pathway that their identifiers have in BiGG, VMH, KEGG or MetaCyc, so a group may be only a fragment of its pathway.

1. HSDx, EC 1.1.1.3
   L-Homoserine + NAD+ ⇌ L-Aspartate 4-semialdehyde + H+ + NADH  (cytosol)
   Genes: WP_016353269.1

2. L-allo-Threonine Aldolase, EC 4.1.2.5
   L-Allo-threonine → Acetaldehyde + Glycine  (cytosol)
   Genes: WP_016352872.1

3. Threonine aldolase, EC 4.1.2.5
   L-Threonine → Acetaldehyde + Glycine  (cytosol)
   Genes: WP_016352872.1

Subsystem: Glycine, serine, alanine, and threonine metabolism